Tetrahydrofolate biosynthesis in Erythrobacter neustonensis

Class: Cofactor biosynthesis. Proteins placed by automatic annotation (unreviewed entries).

Sub-pathway: 5,6,7,8-tetrahydrofolate from 7,8-dihydrofolate
Step 1 of 1: dihydrofolate reductase (EC 1.5.1.3). Genes: A9D12_04120 (A0A192D3D1)
  (6S)-5,6,7,8-tetrahydrofolate + NADP(+) = 7,8-dihydrofolate + NADPH + H(+) [RHEA:15009]

Not placed at a step:
Other members. Genes: A9D12_06455 (A0A192D411)
